# Phenylalanine metabolism - Enterovibrio litoreus
KEGG pathway elit00360
Organism: Enterovibrio litoreus (Prokaryotes > Bacteria > other Gammaproteobacteria > Enterovibrio)
The steps and any description are KEGG's general ones. This genome's genes are matched to them by orthology.
Only part of this genome's gene assignments is listed here.
Class: Metabolism > Amino acid metabolism

Reactions:
Phenylpyruvate <=> L-Phenylalanine. L-Phenylalanine + 2-Oxoglutarate <=> Phenylpyruvate + L-Glutamate (R00694, EC 2.6.1.9). Catalysed by histidinol-phosphate aminotransferase: hisC (AB8599_10285).
L-Phenylalanine => 2-Phenylacetamide. L-Phenylalanine + Oxygen <=> 2-Phenylacetamide + CO2 (R00698, EC 1.11.1.21). Catalysed by catalase-peroxidase: katG (AB8599_15965), katG (AB8599_17160).
